Organism: Salinisphaera shabanensis E1L3A. Proteins placed by automatic annotation (unreviewed entries).

Sub-pathway: sulfite from sulfate
Step 1 of 3: sulfate adenylyltransferase (EC 2.7.7.4). Genes: sat (SSPSH_000906, U2EPQ3)
  sulfate + ATP + H(+) = adenosine 5'-phosphosulfate + diphosphate [RHEA:18133]
Step 2 of 3: adenylyl-sulfate kinase (EC 2.7.1.25). Genes: cysC (SSPSH_003658, U2FT20)
  adenosine 5'-phosphosulfate + ATP = 3'-phosphoadenylyl sulfate + ADP + H(+) [RHEA:24152]

Sub-pathway: hydrogen sulfide from sulfite (NADPH route)
Step 1 of 1: assimilatory sulfite reductase (NADPH) (EC 1.8.1.2). Genes: SSPSH_003316 (U2FNS3), cysI (SSPSH_003315, U2FTX0)
  hydrogen sulfide + 3 NADP(+) + 3 H2O = sulfite + 3 NADPH + 4 H(+) [RHEA:13801]

Pathway: hydrogen sulfide biosynthesis (sulfur metabolism) in Salinisphaera shabanensis E1L3A.
